Peptidoglycan recycling in Hyphomonas beringensis

Class: Cell wall biogenesis. Proteins placed by automatic annotation (unreviewed entries).

Member: anhydro-N-acetylmuramic acid kinase (EC 2.7.1.170). Genes: anmK (HY29_12130, A0A062UFT3)
  1,6-anhydro-N-acetyl-beta-muramate + ATP + H2O = N-acetyl-D-muramate 6-phosphate + ADP + H(+) [RHEA:24952]
